# Amino acid metabolism > degradation > gamma-aminobutyrate (GABA) > gamma-hydroxybutyrate formation > bifunctional gamma-hydroxybutyrate dehydrogenase and glyoxylate reductase

Organism: Brassica napus
Source: MapMan bin assignment (PLAZA 5.0)

Genes assigned to this bin (4):
- A07p07570
- A06p13550
- C05p16060
- C07p11330

Identifier: 4.2.2.3.1
Parent bin: Amino acid metabolism > degradation > gamma-aminobutyrate (GABA) > gamma-hydroxybutyrate formation
